N-acetylneuraminate metabolism in Streptomyces variegatus

Class: Amino-sugar metabolism. Proteins placed by automatic annotation (unreviewed entries).

Member: N-acylneuraminate cytidylyltransferase (EC 2.7.7.43). Genes: UK15_04120 (A0A0M2GXQ2)
  an N-acylneuraminate + CTP = a CMP-N-acyl-beta-neuraminate + diphosphate [RHEA:11344]
